XMP biosynthesis via de novo pathway in Mesonia algae

Class: Purine metabolism. Proteins placed by automatic annotation (unreviewed entries).

Sub-pathway: XMP from IMP
Step 1 of 1: IMP dehydrogenase (EC 1.1.1.205). Genes: guaB (LX95_02144, A0A2W7I0V1)
  IMP + NAD(+) + H2O = XMP + NADH + H(+) [RHEA:11708]
